# Nitrogen metabolism - Bifidobacterium lemurum
KEGG pathway blem00910
Organism: Bifidobacterium lemurum (Prokaryotes > Bacteria > Actinomycetota > Bifidobacterium)
Projected from a reference pathway through KEGG orthologs, so not all of it need apply to this organism.
Class: Metabolism > Energy metabolism

## Reactions
  Ammonia => L-Glutamine. ATP + L-Glutamate + Ammonia <=> ADP + Orthophosphate + L-Glutamine (R00253, EC 6.3.1.2). Catalysed by glutamine synthetase: glnA (BL8807_07870), BL8807_00410.
  L-Glutamate <=> Ammonia. L-Glutamate + NADP+ + H2O <=> 2-Oxoglutarate + Ammonia + NADPH + H+ (R00248, EC 1.4.1.13, 1.4.1.4). Catalysed by glutamate dehydrogenase (NADP+): gdhA (BL8807_04115); glutamate synthase (NADPH) large chain: gltB (BL8807_10085); glutamate synthase (NADPH) small chain: BL8807_10080.
  L-Glutamine => L-Glutamate. 2 L-Glutamate + NADP+ <=> L-Glutamine + 2-Oxoglutarate + NADPH + H+ (R00114, EC 1.4.1.13). Catalysed by glutamate synthase (NADPH) large chain: gltB; glutamate synthase (NADPH) small chain: BL8807_10080.
  CO2 => HCO3-. HCO3- + H+ <=> CO2 + H2O (R10092, EC 4.2.1.1). Catalysed by carbonic anhydrase: BL8807_04240.
